Coenzyme metabolism > thiamine pyrophosphate biosynthesis > thiamine diphosphokinase
Actinidia chinensis, MapMan bin assignment (PLAZA 5.0)

Identifier: 7.2.3
Parent bin: Coenzyme metabolism > thiamine pyrophosphate biosynthesis

Genes assigned to this bin (1):
- Actinidia32228
